Lipid metabolism > fatty acid biosynthesis > plastidial fatty acid synthase (ptFAS) system > enoyl-ACP reductase (ER)
Coffea canephora, MapMan bin assignment (PLAZA 5.0)

Identifier: 5.1.4.5
Parent bin: Lipid metabolism > fatty acid biosynthesis > plastidial fatty acid synthase (ptFAS) system

Genes assigned to this bin (2):
- Cc06_g16000
- Cc01_g05340
